Organism: Arabidopsis lyrata
Source: PlantRegMap
Method: promoter scan with the factor's binding motif, no further support

Genes with the motif in their promoter (1177):
311482, 311624, 311843, 311880, 312271, 312489, 312580, 312599, 312915, 312939, 313049, 313108, 313572, 313871, 313993, 314745, 314878, 314880, 316181, 316331, 316389, 316805, 316819, 317083, 317739,
317751, 318024, 318717, 318850, 319176, 320744, 321144, 321945, 322232, 322272, 322367, 322471, 322480, 322664, 322854, 323079, 323168, 323685, 323833, 324032, 324042, 324152, 324296, 324433, 324508,
325494, 325654, 326242, 326319, 326521, 326528, 326587, 327396, 327908, 327926, 328030, 328078, 328336, 328525, 329352, 329840, 330190, 330455, 330566, 330947, 330989, 331131, 331179, 332060, 333044,
333053, 333309, 333388, 333392, 333465, 333980, 334309, 334438, 334563, 334850, 334901, 335233, 335524, 335696, 336206, 336209, 336541, 336806, 336820, 336890, 337067, 337098, 337343, 337685, 337885,
338633, 339044, 339433, 339849, 340511, 340965, 341076, 341554, 341841, 341959, 342373, 342398, 342687, 342718, 342719, 342720, 342721, 342844, 343169, 343200, 343209, 343774, 344113, 344210, 344395,
344504, 345035, 345055, 345468, 345735, 346572, 346725, 347079, 347965, 348107, 348673, 348779, 349113, 349470, 349529, 349578, 349579, 349774, 349990, 350029, 350135, 350146, 350417, 350428, 350644,
351449, 351886, 352092, 352174, 352245, 352427, 353309, 353505, 353562, 354569, 354574, 354580, 354582, 354767, 354810, 355089, 355235, 355705, 355724, 355832, 356399, 356527, 356728, 356893, 357318,
357626, 358227, 358290, 358356, 358506, 358769, 358770, 359313, 359415, 359469, 359470, 359594, 359639, 359646, 359756, 470081, 470196, 470213, 470286, 470357, 470379, 470389, 470418, 470495, 470535,
470691, 470704, 470736, 470810, 470881, 470882, 471106, 471112, 471138, 471202, 471231, 471300, 471301, 471306, 471310, 471420, 471475, 471958, 471977, 471988, 472055, 472127, 472130, 472150, 472220,
472257, 472406, 472456, 472490, 472519, 472526, 472549, 472587, 472619, 472658, 472990, 473063, 473107, 473161, 473228, 473362, 473486, 473645, 473742, 473787, 473850, 473867, 473876, 473901, 473916,
473931, 473992, 473993, 473996, 474040, 474106, 474162, 474241, 474268, 474271, 474313, 474507, 474562, 474563, 474774, 474822, 474889, 475086, 475211, 475246, 475455, 475472, 475488, 475499, 475772,
475826, 475908, 476128, 476131, 476197, 476336, 476515, 476614, 476752, 476787, 476812, 477069, 477180, 477288, 477318, 477351, 477352, 477353, 477403, 477426, 477452, 477588, 477682, 477718, 477746,
477863, 477864, 478057, 478305, 478407, 478464, 478465, 478579, 478610, 478629, 478970, 478971, 479308, 479325, 479501, 479641, 479691, 479810, 479845, 479891, 479938, 479958, 479998, 480132, 480239,
480308, 480325, 480348, 480572, 480636, 480637, 480853, 480954, 481209, 481239, 481262, 481263, 481274, 481310, 481398, 481434, 481450, 481492, 481556, 481702, 482042, 482064, 482095, 482330, 482420,
482492, 482548, 482627, 482682, 482864, 482947, 482966, 483095, 483352, 483392, 483497, 483606, 483652, 483764, 483934, 483936, 484042, 484149, 484253, 484328, 484442, 484754, 484790, 484851, 484885,
484955, 484959, 485217, 485314, 485372, 485377, 485385, 485452, 485482, 485602, 485607, 485609, 485670, 485693, 485811, 486216, 486428, 486580, 486581, 486690, 486691, 486728, 486769, 486783, 486784,
486830, 486840, 486867, 486909, 486972, 487046, 487079, 487167, 487170, 487223, 487256, 487274, 487347, 487534, 487553, 487670, 487706, 487801, 487804, 487858, 488030, 488135, 488211, 488348, 488404,
488480, 488687, 488728, 488786, 488789, 488797, 488851, 489028, 489069, 489300, 489440, 489488, 489701, 489724, 489762, 489783, 489822, 489848, 489855, 489947, 490036, 490126, 490205, 490351, 490353,
490476, 490697, 490711, 490739, 490803, 490852, 490934, 490970, 491007, 491060, 491124, 491371, 491406, 491666, 491753, 491792, 491796, 491807, 491905, 491956, 491957, 492228, 492244, 492252, 492258,
492474, 492485, 492503, 492520, 492614, 492664, 492692, 492693, 492863, 492932, 492939, 493019, 493415, 493473, 493672, 493828, 493920, 493934, 493953, 493967, 494053, 494156, 494165, 494345, 494418,
494438, 494505, 494667, 494813, 494823, 495012, 495067, 495114, 495191, 495196, 495211, 495242, 495386, 495668, 495716, 495771, 495867, 495968, 496033, 496047, 496148, 496480, 496623, 496643, 496790,
496822, 496924, 496951, 497080, 497246, 497273, 497302, 497320, 497408, 497488, 497521, 887404, 887411, 887477, 887545, 887593, 887597, 887666, 887721, 887793, 887794, 887864, 887901, 887923, 887947,
887948, 887971, 888335, 888801, 888976, 889070, 889135, 889656, 890303, 890387, 890578, 890869, 890983, 891028, 891237, 891390, 891588, 891600, 891933, 892283, 892425, 892431, 892520, 892570, 892759,
892760, 893002, 893082, 893609, 893746, 894086, 894292, 894491, 894641, 894928, 895038, 895170, 895265, 895312, 895419, 895453, 895592, 895736, 895867, 895873, 895999, 896100, 896256, 896306, 896310,
896454, 896547, 896591, 896721, 896724, 896735, 896961, 897023, 897115, 897167, 897210, 897334, 897335, 897419, 897487, 897488, 897634, 897833, 897889, 898355, 899060, 899104, 899140, 899199, 899689,
899744, 900118, 900123, 900138, 900246, 900473, 900483, 900505, 900701, 900835, 901208, 901220, 901651, 901754, 901769, 901814, 901854, 901967, 902234, 902574, 902591, 902651, 902762, 902826, 903064,
903082, 903959, 903963, 904095, 904144, 904489, 904725, 904917, 905006, 905056, 905222, 905365, 905531, 905565, 906015, 906155, 906179, 906268, 906782, 906915, 906917, 907180, 907221, 907544, 907564,
907632, 907710, 907764, 907967, 908011, 908129, 908151, 908380, 908477, 908520, 908566, 908653, 908907, 909279, 909302, 909351, 909433, 909435, 909638, 910031, 910348, 910512, 910676, 910892, 910977,
910982, 911072, 911120, 911216, 911335, 911526, 911743, 912200, 912501, 912760, 912819, 912828, 912837, 912989, 913391, 913407, 913410, 913424, 913483, 913492, 913509, 913598, 913606, 913634, 913806,
913808, 913849, 913909, 913964, 914009, 914060, 914068, 914269, 914570, 914702, 914878, 915082, 915117, 915648, 915663, 915731, 915793, 915880, 915958, 915959, 915974, 916100, 916101, 916127, 916233,
916294, 916353, 916639, 916896, 917063, 918311, 918593, 918672, 919008, 919111, 919223, 919409, 919413, 919505, 919615, 919738, 919763, 919825, 920018, 920027, 920029, 920143, 920218, 920224, 920276,
920643, 920737, 920833, 921039, 921104, 921272, 921341, 921362, 921381, 921398, 921495, 921545, 921631, 921635, 921722, 921730, 921752, 921847, 922030, 922161, 922237, 922318, 922420, 922444, 922541,
922568, 922573, 922577, 922640, 922711, 922723, 922886, 922942, 922952, 922958, 922976, 923008, 923017, 923072, 923079, 923116, 923147, 923150, 923253, 923365, 923366, 923482, 923591, 923596, 923704,
923726, 923752, 923753, 923779, 923800, 923825, 923839, 923954, 924047, 924078, 924153, 924340, 924459, 924499, 924514, 924582, 924663, 924708, 924757, 925061, 925100, 925144, 925197, 925260, 925286,
925332, 925338, 925761, 925866, 925888, 926011, 926121, 926146, 926155, 926207, 926279, 926293, 926315, 926474, 926502, 926503, 926504, 926783, 926802, 926990, 927017, 927049, 927052, 927077, 927082,
927086, 927187, 927231, 927402, 927433, 927446, 927491, 927520, 927619, 927622, 927697, 927706, 927786, 927870, 927953, 928156, 928240, 928275, 928358, 928800, 928875, 929066, 929169, 929239, 929328,
929425, 929442, 929444, 929506, 929564, 929694, 929976, 929977, 930004, 930058, 930149, 930150, 930151, 930229, 930310, 930418, 930428, 930445, 930482, 930508, 930517, 930544, 930764, 931052, 931239,
931341, 931392, 931525, 931606, 931631, 931676, 931939, 932307, 932325, 932329, 932406, 932470, 932524, 932568, 932584, 932616, 932690, 932799, 932896, 932903, 932913, 932927, 932931, 933138, 933390,
933654, 933791, 933819, 933836, 933838, 933852, 933914, 934018, 934049, 934322, 934323, 934357, 934482, 934676, 934699, 934772, 934878, 934902, 934913, 934932, 935150, 935204, 935487, 935489, 935495,
935521, 935730, 935759, 935986, 936004, 936022, 936049, 936255, 936256, 936294, 936456, 936654, 936786, 936798, 936805, 936852, 936864, 936985, 936994, 937299, 937466, 937473, 937723, 937728, 937778,
937789, 937948, 937966, 938022, 938156, 938202, 938271, 938385, 938499, 938506, 938731, 938899, 939090, 939103, 939178, 939386, 939524, 939525, 939607, 939666, 939865, 939890, 940009, 940076, 940090,
940175, 940337, 940507, 940511, 940570, 940598, 940635, 940796, 940877, 940881, 941021, 941065, 941230, 941395, 941400, 941401, 941403, 941404, 941473, 941553, 941719, 941909, 941911, 942058, 942103,
942130, 942355, 942407, 942413, 942583, 942611, 942728, 942732, 942768, 942769, 942841, 942904, 942928, 943163, 943168, 943245, 943283, 943323, 943349, 943609, 943625, 943626, 943830, 943990, 943991,
944022, 944253, 944316, 944393, 944439, 944508, 944519, 944690, 944715, 944766, 944802, 945082, 945136, 945138, 945188, 945326, 945657, 945842, 946141, 946241, 946451, 946585, 946608, 946631, 946710,
946959, 947025, 947110, 947150, 947151, 947205, 947222, 947377, 947574, 947595, 947711, 947722, 947731, 948014, 948084, 948141, 948148, 948195, 948265, 948291, 948509, 948603, 948631, 948943, 949010,
949031, 949223, 949356, 949403, 949422, 949517, 949560, 949648, 949753, 949917, 949921, 949931, 949999, 950384, 950541, 950559, 950744, 950989, 950998, 951049, 951102, 951336, 951404, 951409, 951415,
951424, 951425, 951503, 951580, 951637, 951681, 951802, 951906, 951922, 951993, 952048, 952051, 952099, 952205, 952352, 952385, 952388, 952441, 952442, 952450, 952513, 952585, 952590, 952606, 952629,
952638, 952640

Regulon: 922994 targets
